UDP-N-acetyl-alpha-D-glucosamine biosynthesis in Legionella worsleiensis

Class: Nucleotide-sugar biosynthesis. Proteins placed by automatic annotation (unreviewed entries).

Sub-pathway: UDP-N-acetyl-alpha-D-glucosamine from N-acetyl-alpha-D-glucosamine 1-phosphate
Step 1 of 1: UDP-N-acetylglucosamine diphosphorylase (EC 2.7.7.23); glucosamine-1-phosphate N-acetyltransferase (EC 2.3.1.157). Genes: glmU (Lwor_1317, A0A0W1AEQ5)
  N-acetyl-alpha-D-glucosamine 1-phosphate + UTP + H(+) = UDP-N-acetyl-alpha-D-glucosamine + diphosphate [RHEA:13509]
  alpha-D-glucosamine 1-phosphate + acetyl-CoA = N-acetyl-alpha-D-glucosamine 1-phosphate + CoA + H(+) [RHEA:13725]
